A KEGG organism pathway
Organism: Moschus berezovskii (Chinese forest musk deer) (Eukaryotes > Animals > Mammals > Artiodactyla)
Derived from the reference map by orthology, which does not show that the pathway is active here.

Interactions and regulation (reference wiring, genes placed by orthology):
* PTH activates PTH1R.
* PTH1R activates GNAS/129561531 [GNAS].
* GNAS/129561531 [GNAS] activates ADCY6/ADCY9.
* ADCY6/ADCY9 activates 3',5'-Cyclic AMP.
* 3',5'-Cyclic AMP activates PRKACB/PRKACA.
* PRKACB/PRKACA activates TRPV5 by phosphorylation.
* Calcitriol binds VDR.
* VDR induces expression of TRPV5, CALB1 and SLC8A1/SLC8A2/SLC8A3.
* Estradiol-17beta binds ESR1.
* ESR1 induces expression of TRPV5, CALB1, ATP2B1 group (ATP2B1, ATP2B2, ATP2B4, ATP2B3) and SLC8A1/SLC8A2/SLC8A3.
* RAB11A binds TRPV5.
* TRPV5 binds RAB11A.
* KL activates ATP1A1 group (ATP1A1, ATP1A2, ATP1A3, ATP1B4, ATP1B2, ATP1B3, ATP1B1, 129540448 [ATP1A], 129536139 [ATP1B], 129560121 [ATP1B]).
* ATP1A1 group indirectly activates SLC8A1/SLC8A2/SLC8A3.
* KL activates TRPV5.
* GNAQ activates PLCB3 group (PLCB3, PLCB4, PLCB1, PLCB2).
* PLCB3 group activates Diacylglycerol.
* Diacylglycerol activates PRKCA/PRKCB/PRKCG.
* PRKCA/PRKCB/PRKCG activates TRPV5 by phosphorylation.
* Calcium cation binds CALB1.
* Calcium cation dissociates from CALB1.

Genes:
* KLK1 (129546491): kallikrein-1 [K01325; EC 3.4.21.35]
* DNM1 (129539058): dynamin-1 isoform X1 [K01528; EC 3.6.5.5]
* DNM3 (129550979): dynamin-3-like [K01528; EC 3.6.5.5]
* 129540448: sodium/potassium-transporting ATPase subunit alpha-4 [K01539; EC 7.2.2.13]
* ATP1A1 (129540728): sodium/potassium-transporting ATPase subunit alpha-1 [K01539; EC 7.2.2.13]
* ATP1A2 (129540963): sodium/potassium-transporting ATPase subunit alpha-2 [K01539; EC 7.2.2.13]
* ATP1A3 (129547302): sodium/potassium-transporting ATPase subunit alpha-3 [K01539; EC 7.2.2.13]
* ATP1B4 (129534854): protein ATP1B4 isoform X1 [K01540]
* 129536139: sodium\/potassium-transporting ATPase subunit beta-3-like [K01540]
* ATP1B2 (129543146): sodium\/potassium-transporting ATPase subunit beta-2 [K01540]
* ATP1B3 (129547025): sodium\/potassium-transporting ATPase subunit beta-3 [K01540]
* ATP1B1 (129551593): sodium\/potassium-transporting ATPase subunit beta-1 [K01540]
* 129560121: sodium\/potassium-transporting ATPase subunit beta-3-like [K01540]
* PRKCA (129544793): protein kinase C alpha type isoform X1 [K02677; EC 2.7.11.13]
* PRKACB (129540637): cAMP-dependent protein kinase catalytic subunit beta isoform X1 [K04345; EC 2.7.11.11]
* PRKACA (129558401): cAMP-dependent protein kinase catalytic subunit alpha isoform X1 [K04345; EC 2.7.11.11]
* PTH1R (129547772): parathyroid hormone receptor 1 [K04585]
* GNAS (129561499): guanine nucleotide-binding protein G(s) subunit alpha isoforms short isoform X1 [K04632]
* 129561531: neuroendocrine secretory protein 55 [K04632]
* GNAQ (129556766): guanine nucleotide-binding protein G(q) subunit alpha [K04634]
* CLTA (129556821): clathrin light chain A isoform X1 [K04644]
* CLTB (129558423): clathrin light chain B [K04645]
* CLTC (129539313): clathrin heavy chain 1 isoform X1 [K04646]
* TRPV5 (129552135): transient receptor potential cation channel subfamily V member 5 [K04974]
* PTH (129553802): parathyroid hormone [K05261]
* SLC8A1 (129539073): solute carrier family 8 (sodium/calcium exchanger) [K05849]
* SLC8A2 (129546193): solute carrier family 8 (sodium/calcium exchanger) [K05849]
* SLC8A3 (129562740): solute carrier family 8 (sodium/calcium exchanger) [K05849]
* ATP2B1 (129536950): plasma membrane calcium-transporting ATPase 1 isoform X1 [K05850; EC 7.2.2.10]
* ATP2B2 (129547733): plasma membrane calcium-transporting ATPase 2 isoform X1 [K05850; EC 7.2.2.10]
* ATP2B4 (129551784): plasma membrane calcium-transporting ATPase 4 isoform X1 [K05850; EC 7.2.2.10]
* ATP2B3 (129564298): plasma membrane calcium-transporting ATPase 3 [K05850; EC 7.2.2.10]
* PLCB3 (129548814): 1-phosphatidylinositol 4,5-bisphosphate phosphodiesterase beta-3 isoform X1 [K05858; EC 3.1.4.11]
* PLCB4 (129556526): 1-phosphatidylinositol 4,5-bisphosphate phosphodiesterase beta-4 isoform X1 [K05858; EC 3.1.4.11]
* PLCB1 (129556560): 1-phosphatidylinositol 4,5-bisphosphate phosphodiesterase beta-1 isoform X1 [K05858; EC 3.1.4.11]
* PLCB2 (129563187): 1-phosphatidylinositol 4,5-bisphosphate phosphodiesterase beta-2 isoform X1 [K05858; EC 3.1.4.11]
* RAB11A (129562529): ras-related protein Rab-11A [K07904]
* ADCY6 (129535859): adenylate cyclase type 6 isoform X1 [K08046; EC 4.6.1.1]
* ADCY9 (129545325): adenylate cyclase type 9 [K08049; EC 4.6.1.1]
* VDR (129536654): vitamin D3 receptor [K08539]
* ESR1 (129561076): estrogen receptor [K08550]
* AP2A1 (129546528): AP-2 complex subunit alpha-1 isoform X1 [K11824]
* AP2A2 (129548612): AP-2 complex subunit alpha-2 isoform X1 [K11824]
* AP2B1 (129539881): AP-2 complex subunit beta isoform X1 [K11825]
* AP2M1 (129545261): AP-2 complex subunit mu [K11826]
* AP2S1 (129546626): AP-2 complex subunit sigma [K11827]
* KL (129556338): klotho [K14756; EC 3.2.1.31]
* CALB1 (129560538): calbindin [K14757]
* PRKCB (129545462): protein kinase C beta type isoform X1 [K19662; EC 2.7.11.13]
* PRKCG (129546400): protein kinase C gamma type [K19663; EC 2.7.11.13]
* DNM2 (129559547): dynamin-2 isoform X1 [K23484; EC 3.6.5.5]

This pathway is Endocrine and other factor-regulated calcium reabsorption - Moschus berezovskii (Chinese forest musk deer).
KEGG pathway mbez04961
Class: Organismal Systems > Excretory system

Calcium (Ca2+) is essential for numerous physiological functions including intracellular signalling processes, neuronal excitability, muscle contraction and bone formation. Therefore, its homeostasis is finely maintained through the coordination of intestinal absorption, renal reabsorption, and bone resorption. In kidney, the late part of the distal convoluted tubule (DCT) and the connecting tubule (CNT) are the site of active Ca2+ transport and precisely regulate Ca2+ reabsorption. Following Ca2+ entry through TRPV5, Ca2+ bound to calbindin-D28K diffuses to the basolateral side, where it is extruded into the blood compartment through NCX1 and to a lesser extent PMCA1b. In the urinary compartment, both klotho and tissue kallikrein (TK) increase the apical abundance of TRPV5. In the blood compartment, PTH, 1,25(OH)2D3 and estrogen increase the transcription and protein expression of the luminal Ca2+ channels, calbindins, and the extrusion systems.
